POLB-Dependent Long Patch Base Excision Repair

Organism: Rattus norvegicus
Source: Reactome R-RNO-110362

Inferred computationally, by protein orthology, from the curated human pathway; names of forms and residue numbers follow that pathway's proteins.

References, PMID: 12200445, 15135726, 9214649, 11340072, 15561706, 9685411, 11440997, 11554294

Parent pathway: Resolution of AP sites via the multiple-nucleotide patch replacement pathway

Steps, following the curated links (steps without a link are placed after those that make their inputs):

Step 1. PARP1,PARP2 dimers and FEN1 bind POLB and displace APEX1 from damaged AP site
Inputs: FEN1 + POLB:APEX1:SSB(3'dNMP-displaced 5'ddRP)-dsDNA + PARP1,PARP2 dimers
Outputs: PARP1,PARP2:FEN1:POLB:SSB(3'dNMP-displaced 5'ddRP)-dsDNA + APEX1
Location: nucleoplasm
Activated by: PARG
Where:
  POLB:APEX1:SSB(3'dNMP-displaced 5'ddRP)-dsDNA = complex of POLB, Ghost homologue of SSB(3'dNMP-displaced 5'ddRP)-dsDNA, APEX1
  PARP1,PARP2 dimers = complex of 2 PARP1,PARP2
  PARP1,PARP2 = any of PARP1, PARP2
  PARP1,PARP2:FEN1:POLB:SSB(3'dNMP-displaced 5'ddRP)-dsDNA = complex of POLB, Ghost homologue of SSB(3'dNMP-displaced 5'ddRP)-dsDNA, FEN1, PARP1,PARP2 dimers
References, PMID: 17548475, 12727891, 10364231, 15135726, 11340072, 11440997, 9804757
Follows, from another pathway: POLB incorporates the first 3' dNMP and displaces 5'ddRP at SSB site (in Resolution of AP sites via the multiple-nucleotide patch replacement pathway)
Leads to: step 2

Step 2. POLB-mediated DNA strand displacement synthesis
Inputs: 10 dNTP + PARP1,PARP2:FEN1:POLB:SSB(3'dNMP-displaced 5'ddRP)-dsDNA
Outputs: 10 PPi + PARP1,PARP2:FEN1:POLB:SSB(3'poly-dNMP-displaced 5'ddRP-FLAP)-dsDNA
Location: nucleoplasm
Catalyst: PARP1,PARP2:FEN1:POLB:SSB(3'dNMP-displaced 5'ddRP)-dsDNA, DNA-directed DNA polymerase activity (active unit: POLB) (EC 2.7.7.7)
Where:
  dNTP = 2'-deoxyribonucleoside triphosphate
  PARP1,PARP2:FEN1:POLB:SSB(3'poly-dNMP-displaced 5'ddRP-FLAP)-dsDNA = complex of POLB, Ghost homologue of SSB(3'poly-dNMP-displaced 5'ddRP-FLAP)-dsDNA, FEN1, PARP1,PARP2 dimers
References, PMID: 9214649, 11340072, 15561706, 11440997
Leads to: step 3

Step 3. PARP1,PARP2 dimers bound to FEN1 and POLB autoPARylate
Inputs: PARP1,PARP2:FEN1:POLB:SSB(3'poly-dNMP-displaced 5'ddRP-FLAP)-dsDNA + NAD
Outputs: PAR-PARP1,PAR-PARP2:FEN1:POLB:SSB(3'poly-dNMP-displaced 5'ddRP-FLAP)-dsDNA + NAM
Location: nucleoplasm
Catalyst: PARP1,PARP2:FEN1:POLB:SSB(3'poly-dNMP-displaced 5'ddRP-FLAP)-dsDNA, NAD+ poly-ADP-ribosyltransferase activity (active unit: PARP1,PARP2 dimers) (EC 2.4.2.30)
Where:
  PAR-PARP1,PAR-PARP2:FEN1:POLB:SSB(3'poly-dNMP-displaced 5'ddRP-FLAP)-dsDNA = complex of POLB, Ghost homologue of SSB(3'poly-dNMP-displaced 5'ddRP-FLAP)-dsDNA, FEN1, PAR-PARP1,PAR-PARP2 dimers
  PAR-PARP1,PAR-PARP2 dimers = complex of 2 PAR-PARP1,PAR-PARP2
  PAR-PARP1,PAR-PARP2 = any of PAR-PARP1 (Parp1), PAR-PARP2
  PAR-PARP1 (Parp1): with L-glutamyl-5-poly(ADP-ribose)
  PAR-PARP2: with L-glutamyl-5-poly(ADP-ribose)
  NAM = nicotinamide
References, PMID: 8003475, 11440997
Leads to: step 4

Step 4. PAR-PARP1,PAR-PARP2 dissociate from FEN1 and POLB
Inputs: PAR-PARP1,PAR-PARP2:FEN1:POLB:SSB(3'poly-dNMP-displaced 5'ddRP-FLAP)-dsDNA
Outputs: FEN1:POLB:SSB(3'poly-dNMP-displaced 5'ddRP-FLAP)-dsDNA + PAR-PARP1,PAR-PARP2 dimers
Location: nucleoplasm
Where:
  FEN1:POLB:SSB(3'poly-dNMP-displaced 5'ddRP-FLAP)-dsDNA = complex of POLB, Ghost homologue of SSB(3'poly-dNMP-displaced 5'ddRP-FLAP)-dsDNA, FEN1
References, PMID: 21183466, 20573551, 15193131, 6278323, 19778542, 15731342
Leads to: step 5

Step 5. PARG dePARylates PARP1,PARP2
Inputs: H2O + PAR-PARP1,PAR-PARP2 dimers
Outputs: ADP-D-ribose + PARP1,PARP2 dimers
Location: nucleoplasm
Catalyst: PARG, poly(ADP-ribose) glycohydrolase activity (EC 3.2.1.143)
References, PMID: 17548475, 21398629, 15607977

Step 6. LIG1 binds POLB at long-patch BER site
Inputs: POLB:SSB(3'poly-dNMP)-dsDNA + LIG1
Outputs: LIG1:POLB:SSB(3'poly-dNMP)-dsDNA
Location: nucleoplasm
Where:
  POLB:SSB(3'poly-dNMP)-dsDNA = complex of POLB, Ghost homologue of SSB(3'poly-dNMP)-dsDNA
  LIG1:POLB:SSB(3'poly-dNMP)-dsDNA = complex of POLB:SSB(3'poly-dNMP)-dsDNA, LIG1
References, PMID: 8663274, 19329425, 12200445, 9685411, 11554294
Leads to: step 7

Step 7. LIG1 bound to POLB ligates SSB
Inputs: LIG1:POLB:SSB(3'poly-dNMP)-dsDNA
Outputs: LIG1:POLB:dsDNA
Location: nucleoplasm
Catalyst: LIG1:POLB:SSB(3'poly-dNMP)-dsDNA, DNA ligase activity (active unit: LIG1) (EC 6.5.1)
Where:
  LIG1:POLB:dsDNA = complex of POLB, Ghost homologue of dsDNA, LIG1
References, PMID: 8264597, 19329425, 12200445, 11554294

Step 8. ADPRHL2 hydrolyses poly(ADP-ribose)
Inputs: H2O + poly(ADP-ribose)
Outputs: ADP-ribose + poly(ADP-ribose)
Location: mitochondrial matrix
Catalyst: ADPRHL2 (Adprs), poly(ADP-ribose) glycohydrolase activity (EC 3.2.1.143)
Where:
  ADP-ribose = ADP-D-ribose(2-)
References, PMID: 16278211, 22433848, 17991898

Participating genes (8): Adprs, Apex1, Fen1, Lig1, Parg, Parp1, Parp2, Polb